UDP-alpha-D-glucuronate biosynthesis in Rubrobacter marinus

Class: Nucleotide-sugar biosynthesis. Proteins placed by automatic annotation (unreviewed entries).

Sub-pathway: UDP-alpha-D-glucuronate from UDP-alpha-D-glucose
Step 1 of 1: UDP-glucose 6-dehydrogenase (EC 1.1.1.22). Genes: GBA65_18905 (A0A6G8Q186)
  UDP-alpha-D-glucose + 2 NAD(+) + H2O = UDP-alpha-D-glucuronate + 2 NADH + 3 H(+) [RHEA:23596]
